Organism: Vitis vinifera
Source: PlantRegMap (part 2 of 4)
Method: promoter scan with the factor's binding motif, no further support

Genes with the motif in their promoter, continued:
GSVIVG01018000001, GSVIVG01007767001, GSVIVG01022620001, GSVIVG01032663001, GSVIVG01013996001, GSVIVG01019471001, GSVIVG01005754001, GSVIVG01008941001, GSVIVG01035921001, GSVIVG01036034001, GSVIVG01037235001, GSVIVG01014121001, GSVIVG01019858001, GSVIVG01003546001, GSVIVG01033428001, GSVIVG01020996001, GSVIVG01018214001, GSVIVG01030550001, GSVIVG01001829001, GSVIVG01038082001, GSVIVG01019871001, GSVIVG01026319001, GSVIVG01031035001, GSVIVG01036007001, GSVIVG01010039001,
GSVIVG01030687001, GSVIVG01030914001, GSVIVG01031009001, GSVIVG01017630001, GSVIVG01035883001, GSVIVG01023805001, GSVIVG01005583001, GSVIVG01007729001, GSVIVG01036544001, GSVIVG01018579001, GSVIVG01033505001, GSVIVG01007736001, GSVIVG01011585001, GSVIVG01022148001, GSVIVG01027992001, GSVIVG01029044001, GSVIVG01025941001, GSVIVG01029874001, GSVIVG01023877001, GSVIVG01009374001, GSVIVG01024335001, GSVIVG01020828001, GSVIVG01007339001, GSVIVG01025023001, GSVIVG01035890001,
GSVIVG01024253001, GSVIVG01031290001, GSVIVG01020785001, GSVIVG01011892001, GSVIVG01032387001, GSVIVG01019072001, GSVIVG01037837001, GSVIVG01013121001, GSVIVG01028411001, GSVIVG01001872001, GSVIVG01014488001, GSVIVG01018120001, GSVIVG01022401001, GSVIVG01027878001, GSVIVG01026429001, GSVIVG01035294001, GSVIVG01024337001, GSVIVG01026829001, GSVIVG01025236001, GSVIVG01016353001, GSVIVG01001312001, GSVIVG01019049001, GSVIVG01007733001, GSVIVG01035625001, GSVIVG01012682001,
GSVIVG01014134001, GSVIVG01010652001, GSVIVG01014745001, GSVIVG01000083001, GSVIVG01034541001, GSVIVG01016765001, GSVIVG01035287001, GSVIVG01031582001, GSVIVG01035283001, GSVIVG01026084001, GSVIVG01028972001, GSVIVG01023291001, GSVIVG01036432001, GSVIVG01007272001, GSVIVG01000025001, GSVIVG01008070001, GSVIVG01030535001, GSVIVG01016347001, GSVIVG01014811001, GSVIVG01013418001, GSVIVG01001132001, GSVIVG01007659001, GSVIVG01021557001, GSVIVG01019043001, GSVIVG01014068001,
GSVIVG01014048001, GSVIVG01000111001, GSVIVG01019834001, GSVIVG01014661001, GSVIVG01036248001, GSVIVG01010299001, GSVIVG01011733001, GSVIVG01010096001, GSVIVG01023121001, GSVIVG01031499001, GSVIVG01027151001, GSVIVG01027049001, GSVIVG01001164001, GSVIVG01012059001, GSVIVG01016245001, GSVIVG01027710001, GSVIVG01013178001, GSVIVG01008053001, GSVIVG01019870001, GSVIVG01009453001, GSVIVG01030214001, GSVIVG01032119001, GSVIVG01013929001, GSVIVG01035712001, GSVIVG01018468001,
GSVIVG01032914001, GSVIVG01016954001, GSVIVG01020678001, GSVIVG01026044001, GSVIVG01013755001, GSVIVG01009755001, GSVIVG01034329001, GSVIVG01001270001, GSVIVG01025622001, GSVIVG01004833001, GSVIVG01021078001, GSVIVG01031913001, GSVIVG01013438001, GSVIVG01033166001, GSVIVG01023703001, GSVIVG01035424001, GSVIVG01032954001, GSVIVG01021829001, GSVIVG01036145001, GSVIVG01031690001, GSVIVG01018114001, GSVIVG01009863001, GSVIVG01015077001, GSVIVG01028252001, GSVIVG01008921001,
GSVIVG01035272001, GSVIVG01011972001, GSVIVG01003564001, GSVIVG01018742001, GSVIVG01018845001, GSVIVG01022309001, GSVIVG01027720001, GSVIVG01035917001, GSVIVG01031707001, GSVIVG01009921001, GSVIVG01035332001, GSVIVG01021237001, GSVIVG01034469001, GSVIVG01001087001, GSVIVG01001840001, GSVIVG01009026001, GSVIVG01003677001, GSVIVG01036812001, GSVIVG01032993001, GSVIVG01002054001, GSVIVG01025192001, GSVIVG01023042001, GSVIVG01016816001, GSVIVG01009862001, GSVIVG01002195001,
GSVIVG01030883001, GSVIVG01021218001, GSVIVG01011803001, GSVIVG01027578001, GSVIVG01004000001, GSVIVG01025071001, GSVIVG01035577001, GSVIVG01033231001, GSVIVG01035965001, GSVIVG01018270001, GSVIVG01022036001, GSVIVG01033739001, GSVIVG01015671001, GSVIVG01017115001, GSVIVG01014434001, GSVIVG01017007001, GSVIVG01032195001, GSVIVG01033462001, GSVIVG01019681001, GSVIVG01030430001, GSVIVG01001689001, GSVIVG01000238001, GSVIVG01024495001, GSVIVG01021840001, GSVIVG01016967001,
GSVIVG01010528001, GSVIVG01021827001, GSVIVG01036773001, GSVIVG01015324001, GSVIVG01003344001, GSVIVG01017049001, GSVIVG01025033001, GSVIVG01027612001, GSVIVG01012237001, GSVIVG01038549001, GSVIVG01010803001, GSVIVG01010202001, GSVIVG01031896001, GSVIVG01014962001, GSVIVG01008490001, GSVIVG01033779001, GSVIVG01018403001, GSVIVG01000938001, GSVIVG01034141001, GSVIVG01004940001, GSVIVG01018254001, GSVIVG01004069001, GSVIVG01005110001, GSVIVG01024043001, GSVIVG01025710001,
GSVIVG01036171001, GSVIVG01011772001, GSVIVG01001290001, GSVIVG01012864001, GSVIVG01024219001, GSVIVG01021055001, GSVIVG01009001001, GSVIVG01014083001, GSVIVG01017649001, GSVIVG01019167001, GSVIVG01006592001, GSVIVG01003930001, GSVIVG01011956001, GSVIVG01015283001, GSVIVG01036252001, GSVIVG01037854001, GSVIVG01031390001, GSVIVG01010470001, GSVIVG01003463001, GSVIVG01004867001, GSVIVG01038192001, GSVIVG01012332001, GSVIVG01027473001, GSVIVG01011092001, GSVIVG01020528001,
GSVIVG01028455001, GSVIVG01038207001, GSVIVG01006723001, GSVIVG01027810001, GSVIVG01035296001, GSVIVG01010102001, GSVIVG01027355001, GSVIVG01015574001, GSVIVG01005957001, GSVIVG01034891001, GSVIVG01008085001, GSVIVG01030680001, GSVIVG01003784001, GSVIVG01029276001, GSVIVG01009648001, GSVIVG01020116001, GSVIVG01029798001, GSVIVG01014895001, GSVIVG01005129001, GSVIVG01025857001, GSVIVG01015528001, GSVIVG01004789001, GSVIVG01011037001, GSVIVG01028991001, GSVIVG01018625001,
GSVIVG01034264001, GSVIVG01005136001, GSVIVG01013923001, GSVIVG01019535001, GSVIVG01033814001, GSVIVG01028918001, GSVIVG01018377001, GSVIVG01010284001, GSVIVG01017690001, GSVIVG01010621001, GSVIVG01029372001, GSVIVG01017828001, GSVIVG01001186001, GSVIVG01015173001, GSVIVG01036973001, GSVIVG01026715001, GSVIVG01025043001, GSVIVG01008857001, GSVIVG01008118001, GSVIVG01028718001, GSVIVG01011780001, GSVIVG01012049001, GSVIVG01027115001, GSVIVG01003900001, GSVIVG01011380001,
GSVIVG01031253001, GSVIVG01004797001, GSVIVG01014738001, GSVIVG01010276001, GSVIVG01031038001, GSVIVG01005871001, GSVIVG01017048001, GSVIVG01019935001, GSVIVG01032043001, GSVIVG01003743001, GSVIVG01009517001, GSVIVG01028540001, GSVIVG01025926001, GSVIVG01010112001, GSVIVG01007715001, GSVIVG01000230001, GSVIVG01033067001, GSVIVG01024475001, GSVIVG01030508001, GSVIVG01000864001, GSVIVG01024299001, GSVIVG01020875001, GSVIVG01023643001, GSVIVG01017718001, GSVIVG01031286001,
GSVIVG01015153001, GSVIVG01001193001, GSVIVG01008783001, GSVIVG01000922001, GSVIVG01026108001, GSVIVG01014707001, GSVIVG01012225001, GSVIVG01030645001, GSVIVG01018980001, GSVIVG01003295001, GSVIVG01024377001, GSVIVG01023220001, GSVIVG01016995001, GSVIVG01030565001, GSVIVG01032553001, GSVIVG01007693001, GSVIVG01018573001, GSVIVG01014217001, GSVIVG01004932001, GSVIVG01012985001, GSVIVG01015777001, GSVIVG01030716001, GSVIVG01014262001, GSVIVG01027825001, GSVIVG01021099001,
GSVIVG01019447001, GSVIVG01010710001, GSVIVG01008975001, GSVIVG01028045001, GSVIVG01018206001, GSVIVG01024545001, GSVIVG01030534001, GSVIVG01021825001, GSVIVG01023932001, GSVIVG01034243001, GSVIVG01016338001, GSVIVG01024563001, GSVIVG01028396001, GSVIVG01015553001, GSVIVG01007419001, GSVIVG01038607001, GSVIVG01037956001, GSVIVG01013911001, GSVIVG01034937001, GSVIVG01014790001, GSVIVG01004782001, GSVIVG01031207001, GSVIVG01023001001, GSVIVG01001839001, GSVIVG01006122001,
GSVIVG01023686001, GSVIVG01008761001, GSVIVG01008446001, GSVIVG01026949001, GSVIVG01035857001, GSVIVG01038011001, GSVIVG01012413001, GSVIVG01018683001, GSVIVG01012622001, GSVIVG01020583001, GSVIVG01033965001, GSVIVG01016324001, GSVIVG01000312001, GSVIVG01011217001, GSVIVG01009159001, GSVIVG01037673001, GSVIVG01026318001, GSVIVG01028738001, GSVIVG01023091001, GSVIVG01019005001, GSVIVG01024622001, GSVIVG01017234001, GSVIVG01017121001, GSVIVG01015340001, GSVIVG01006795001,
GSVIVG01034224001, GSVIVG01018927001, GSVIVG01032073001, GSVIVG01031007001, GSVIVG01003114001, GSVIVG01022237001, GSVIVG01023097001, GSVIVG01015138001, GSVIVG01011926001, GSVIVG01034155001, GSVIVG01028208001, GSVIVG01004571001, GSVIVG01022257001, GSVIVG01024449001, GSVIVG01019122001, GSVIVG01028454001, GSVIVG01000714001, GSVIVG01012491001, GSVIVG01025843001, GSVIVG01025129001, GSVIVG01015345001, GSVIVG01034968001, GSVIVG01027991001, GSVIVG01028052001, GSVIVG01009865001,
GSVIVG01021072001, GSVIVG01009430001, GSVIVG01033723001, GSVIVG01023989001, GSVIVG01032907001, GSVIVG01010835001, GSVIVG01020530001, GSVIVG01017053001, GSVIVG01014725001, GSVIVG01023919001, GSVIVG01016325001, GSVIVG01007825001, GSVIVG01029175001, GSVIVG01012987001, GSVIVG01013474001, GSVIVG01035923001, GSVIVG01017118001, GSVIVG01005091001, GSVIVG01026633001, GSVIVG01005713001, GSVIVG01032519001, GSVIVG01030787001, GSVIVG01014998001, GSVIVG01016764001, GSVIVG01033678001,
GSVIVG01030201001, GSVIVG01031972001, GSVIVG01000622001, GSVIVG01014309001, GSVIVG01015359001, GSVIVG01021836001, GSVIVG01027155001, GSVIVG01029564001, GSVIVG01028071001, GSVIVG01019618001, GSVIVG01029171001, GSVIVG01025103001, GSVIVG01032383001, GSVIVG01026116001, GSVIVG01027985001, GSVIVG01028917001, GSVIVG01028242001, GSVIVG01008802001, GSVIVG01020056001, GSVIVG01007641001, GSVIVG01026156001, GSVIVG01027368001, GSVIVG01027547001, GSVIVG01017315001, GSVIVG01000256001,
GSVIVG01005094001, GSVIVG01011612001, GSVIVG01025291001, GSVIVG01006468001, GSVIVG01018805001, GSVIVG01023998001, GSVIVG01015820001, GSVIVG01011472001, GSVIVG01034331001, GSVIVG01014844001, GSVIVG01014474001, GSVIVG01014184001, GSVIVG01001046001, GSVIVG01020617001, GSVIVG01035859001, GSVIVG01014613001, GSVIVG01037333001, GSVIVG01037614001, GSVIVG01004010001, GSVIVG01035731001, GSVIVG01024418001, GSVIVG01012894001, GSVIVG01009907001, GSVIVG01016522001, GSVIVG01030833001,
GSVIVG01019753001, GSVIVG01036694001, GSVIVG01009650001, GSVIVG01020013001, GSVIVG01004005001, GSVIVG01021089001, GSVIVG01010658001, GSVIVG01036148001, GSVIVG01029596001, GSVIVG01029523001, GSVIVG01008065001, GSVIVG01032024001, GSVIVG01010873001, GSVIVG01017978001, GSVIVG01032861001, GSVIVG01028125001, GSVIVG01023886001, GSVIVG01006711001, GSVIVG01036077001, GSVIVG01022784001, GSVIVG01037810001, GSVIVG01013774001, GSVIVG01024344001, GSVIVG01021842001, GSVIVG01028814001,
GSVIVG01037421001, GSVIVG01026913001, GSVIVG01029540001, GSVIVG01029053001, GSVIVG01035437001, GSVIVG01016813001, GSVIVG01028288001, GSVIVG01017327001, GSVIVG01034478001, GSVIVG01017615001, GSVIVG01031524001, GSVIVG01017593001, GSVIVG01019527001, GSVIVG01034504001, GSVIVG01008655001, GSVIVG01038143001, GSVIVG01007958001, GSVIVG01002895001, GSVIVG01033197001, GSVIVG01014286001, GSVIVG01008479001, GSVIVG01020713001, GSVIVG01003166001, GSVIVG01020605001, GSVIVG01031772001,
GSVIVG01024055001, GSVIVG01019033001, GSVIVG01021543001, GSVIVG01009805001, GSVIVG01021232001, GSVIVG01034156001, GSVIVG01034704001, GSVIVG01007687001, GSVIVG01010808001, GSVIVG01028350001, GSVIVG01018975001, GSVIVG01035659001, GSVIVG01006713001, GSVIVG01034073001, GSVIVG01021274001, GSVIVG01020928001, GSVIVG01010075001, GSVIVG01031388001, GSVIVG01027149001, GSVIVG01016849001, GSVIVG01026142001, GSVIVG01028645001, GSVIVG01003825001, GSVIVG01027156001, GSVIVG01009274001,
GSVIVG01023103001, GSVIVG01019425001, GSVIVG01020078001, GSVIVG01004906001, GSVIVG01016997001, GSVIVG01022124001, GSVIVG01033395001, GSVIVG01008706001, GSVIVG01034137001, GSVIVG01036649001, GSVIVG01037703001, GSVIVG01026525001, GSVIVG01022547001, GSVIVG01008087001, GSVIVG01034677001, GSVIVG01020830001, GSVIVG01035263001, GSVIVG01017635001, GSVIVG01007575001, GSVIVG01031653001, GSVIVG01034135001, GSVIVG01034759001, GSVIVG01035954001, GSVIVG01001985001, GSVIVG01025613001,
GSVIVG01031856001, GSVIVG01000015001, GSVIVG01008026001, GSVIVG01011044001, GSVIVG01001418001, GSVIVG01023144001, GSVIVG01025336001, GSVIVG01038256001, GSVIVG01030708001, GSVIVG01034015001, GSVIVG01023219001, GSVIVG01024437001, GSVIVG01015290001, GSVIVG01023367001, GSVIVG01033174001, GSVIVG01021128001, GSVIVG01036017001, GSVIVG01019067001, GSVIVG01029211001, GSVIVG01028412001, GSVIVG01017111001, GSVIVG01001155001, GSVIVG01000458001, GSVIVG01016806001, GSVIVG01011406001,
GSVIVG01026599001, GSVIVG01010819001, GSVIVG01030133001, GSVIVG01002340001, GSVIVG01024775001, GSVIVG01024480001, GSVIVG01037880001, GSVIVG01019125001, GSVIVG01027425001, GSVIVG01030060001, GSVIVG01000544001, GSVIVG01014766001, GSVIVG01029553001, GSVIVG01027811001, GSVIVG01020860001, GSVIVG01033253001, GSVIVG01006231001, GSVIVG01032589001, GSVIVG01013502001, GSVIVG01011842001, GSVIVG01011660001, GSVIVG01009704001, GSVIVG01008200001, GSVIVG01030786001, GSVIVG01028973001,
GSVIVG01016101001, GSVIVG01033016001, GSVIVG01026691001, GSVIVG01013852001, GSVIVG01013913001, GSVIVG01014247001, GSVIVG01036509001, GSVIVG01012712001, GSVIVG01000141001, GSVIVG01036092001, GSVIVG01022410001, GSVIVG01033791001, GSVIVG01011447001, GSVIVG01000156001, GSVIVG01006895001, GSVIVG01014546001, GSVIVG01021930001, GSVIVG01007692001, GSVIVG01010640001, GSVIVG01034576001, GSVIVG01003041001, GSVIVG01008072001, GSVIVG01033167001, GSVIVG01017819001, GSVIVG01011615001,
GSVIVG01023231001, GSVIVG01037667001, GSVIVG01026489001, GSVIVG01000043001, GSVIVG01028700001, GSVIVG01029183001, GSVIVG01019048001, GSVIVG01023130001, GSVIVG01036214001, GSVIVG01025449001, GSVIVG01032096001, GSVIVG01012695001, GSVIVG01020848001, GSVIVG01028755001, GSVIVG01024808001, GSVIVG01030737001, GSVIVG01033427001, GSVIVG01012887001, GSVIVG01027920001, GSVIVG01017206001, GSVIVG01000606001, GSVIVG01034388001, GSVIVG01035771001, GSVIVG01029243001, GSVIVG01025065001,
GSVIVG01011152001, GSVIVG01029849001, GSVIVG01005921001, GSVIVG01016972001, GSVIVG01035881001, GSVIVG01025079001, GSVIVG01035727001, GSVIVG01004464001, GSVIVG01017373001, GSVIVG01021354001, GSVIVG01029709001, GSVIVG01037524001, GSVIVG01033127001, GSVIVG01008961001, GSVIVG01005634001, GSVIVG01010987001, GSVIVG01016603001, GSVIVG01033776001, GSVIVG01019739001, GSVIVG01019006001, GSVIVG01035861001, GSVIVG01017878001, GSVIVG01010351001, GSVIVG01031780001, GSVIVG01002202001,
GSVIVG01012236001, GSVIVG01025269001, GSVIVG01033524001, GSVIVG01034764001, GSVIVG01035995001, GSVIVG01020204001, GSVIVG01009075001, GSVIVG01003998001, GSVIVG01027189001, GSVIVG01027800001, GSVIVG01006731001, GSVIVG01011808001, GSVIVG01024932001, GSVIVG01035685001, GSVIVG01016852001, GSVIVG01012594001, GSVIVG01025302001, GSVIVG01034621001, GSVIVG01030016001, GSVIVG01016630001, GSVIVG01035942001, GSVIVG01015825001, GSVIVG01024526001, GSVIVG01020616001, GSVIVG01025362001,
GSVIVG01020764001, GSVIVG01002949001, GSVIVG01035796001, GSVIVG01032165001, GSVIVG01017992001, GSVIVG01014046001, GSVIVG01005667001, GSVIVG01025466001, GSVIVG01032551001, GSVIVG01017525001, GSVIVG01028296001, GSVIVG01024839001, GSVIVG01014688001, GSVIVG01017928001, GSVIVG01035587001, GSVIVG01011594001, GSVIVG01034788001, GSVIVG01025760001, GSVIVG01014675001, GSVIVG01036551001, GSVIVG01015204001, GSVIVG01015028001, GSVIVG01033846001, GSVIVG01030398001, GSVIVG01022652001,
GSVIVG01004508001, GSVIVG01017636001, GSVIVG01028229001, GSVIVG01006948001, GSVIVG01031508001, GSVIVG01033741001, GSVIVG01010033001, GSVIVG01012777001, GSVIVG01024293001, GSVIVG01029758001, GSVIVG01018946001, GSVIVG01006576001, GSVIVG01031267001, GSVIVG01015170001, GSVIVG01024224001, GSVIVG01002442001, GSVIVG01032785001, GSVIVG01035536001, GSVIVG01024398001, GSVIVG01005932001, GSVIVG01033384001, GSVIVG01021873001, GSVIVG01028287001, GSVIVG01005227001, GSVIVG01025962001,
GSVIVG01015025001, GSVIVG01009786001, GSVIVG01001296001, GSVIVG01013057001, GSVIVG01012680001, GSVIVG01005997001, GSVIVG01015164001, GSVIVG01024207001, GSVIVG01021562001, GSVIVG01025681001, GSVIVG01026984001, GSVIVG01024577001, GSVIVG01025179001, GSVIVG01015332001, GSVIVG01023657001, GSVIVG01014576001, GSVIVG01031248001, GSVIVG01028069001, GSVIVG01030042001, GSVIVG01014402001, GSVIVG01008097001, GSVIVG01017075001, GSVIVG01025662001, GSVIVG01022428001, GSVIVG01013275001,
GSVIVG01015307001, GSVIVG01007226001, GSVIVG01033809001, GSVIVG01037759001, GSVIVG01036969001, GSVIVG01001701001, GSVIVG01032138001, GSVIVG01027613001, GSVIVG01024294001, GSVIVG01011491001, GSVIVG01018038001, GSVIVG01011543001, GSVIVG01006404001, GSVIVG01030345001, GSVIVG01037443001, GSVIVG01031442001, GSVIVG01035927001, GSVIVG01006942001, GSVIVG01030777001, GSVIVG01030605001, GSVIVG01013845001, GSVIVG01017055001, GSVIVG01014534001, GSVIVG01033934001, GSVIVG01019664001,
GSVIVG01000724001, GSVIVG01015745001, GSVIVG01002105001, GSVIVG01011592001, GSVIVG01011609001, GSVIVG01038619001, GSVIVG01004734001, GSVIVG01025548001, GSVIVG01030611001, GSVIVG01015228001, GSVIVG01025712001, GSVIVG01033385001, GSVIVG01010073001, GSVIVG01010970001, GSVIVG01009751001, GSVIVG01010498001, GSVIVG01018271001, GSVIVG01038249001, GSVIVG01027627001, GSVIVG01036447001, GSVIVG01019059001, GSVIVG01031966001, GSVIVG01019909001, GSVIVG01033591001, GSVIVG01035939001,
GSVIVG01008879001, GSVIVG01018311001, GSVIVG01003358001, GSVIVG01008015001, GSVIVG01015903001, GSVIVG01015181001, GSVIVG01014037001, GSVIVG01003140001, GSVIVG01024531001, GSVIVG01003229001, GSVIVG01012274001, GSVIVG01024455001, GSVIVG01010990001, GSVIVG01008778001, GSVIVG01001595001, GSVIVG01032703001, GSVIVG01021835001, GSVIVG01021980001, GSVIVG01021211001, GSVIVG01025936001, GSVIVG01016919001, GSVIVG01038564001, GSVIVG01017859001, GSVIVG01033698001, GSVIVG01021728001,
GSVIVG01002627001, GSVIVG01025830001, GSVIVG01027615001, GSVIVG01035029001, GSVIVG01015046001, GSVIVG01028421001, GSVIVG01021001001, GSVIVG01014914001, GSVIVG01032633001, GSVIVG01037598001, GSVIVG01030553001, GSVIVG01031096001, GSVIVG01016610001, GSVIVG01032600001, GSVIVG01034189001, GSVIVG01014308001, GSVIVG01016613001, GSVIVG01016342001, GSVIVG01025504001, GSVIVG01035817001, GSVIVG01019623001, GSVIVG01034221001, GSVIVG01004132001, GSVIVG01033911001, GSVIVG01016602001,
GSVIVG01008560001, GSVIVG01031964001, GSVIVG01009171001, GSVIVG01010749001, GSVIVG01013423001, GSVIVG01033526001, GSVIVG01035648001, GSVIVG01032714001, GSVIVG01031809001, GSVIVG01011730001, GSVIVG01001987001, GSVIVG01022140001, GSVIVG01007724001, GSVIVG01013417001, GSVIVG01021397001, GSVIVG01028106001, GSVIVG01021677001, GSVIVG01030130001, GSVIVG01016871001, GSVIVG01018347001, GSVIVG01016803001, GSVIVG01035214001, GSVIVG01011801001, GSVIVG01036115001, GSVIVG01021854001,
GSVIVG01003124001, GSVIVG01013197001, GSVIVG01030570001, GSVIVG01033767001, GSVIVG01001809001, GSVIVG01003526001, GSVIVG01032583001, GSVIVG01029690001, GSVIVG01032454001, GSVIVG01023956001, GSVIVG01012124001, GSVIVG01031289001, GSVIVG01038113001, GSVIVG01004084001, GSVIVG01023270001, GSVIVG01011664001, GSVIVG01036101001, GSVIVG01008352001, GSVIVG01000210001, GSVIVG01035212001, GSVIVG01023221001, GSVIVG01023444001, GSVIVG01012865001, GSVIVG01003077001, GSVIVG01025434001,
GSVIVG01000420001, GSVIVG01000299001, GSVIVG01035368001, GSVIVG01008185001, GSVIVG01008740001, GSVIVG01032973001, GSVIVG01008018001, GSVIVG01008659001, GSVIVG01017034001, GSVIVG01011348001, GSVIVG01012085001, GSVIVG01038310001, GSVIVG01027603001, GSVIVG01025470001, GSVIVG01025276001, GSVIVG01033059001, GSVIVG01025719001, GSVIVG01014640001, GSVIVG01038666001, GSVIVG01035780001, GSVIVG01014102001, GSVIVG01012103001, GSVIVG01023246001, GSVIVG01009361001, GSVIVG01007908001,
GSVIVG01038626001, GSVIVG01020541001, GSVIVG01019727001, GSVIVG01033367001, GSVIVG01024922001, GSVIVG01035845001, GSVIVG01001853001, GSVIVG01017602001, GSVIVG01029875001, GSVIVG01011487001, GSVIVG01013085001, GSVIVG01018664001, GSVIVG01014355001, GSVIVG01014643001, GSVIVG01018667001, GSVIVG01010541001, GSVIVG01035048001, GSVIVG01017086001, GSVIVG01011665001, GSVIVG01024336001, GSVIVG01013684001, GSVIVG01004851001, GSVIVG01028664001, GSVIVG01014656001, GSVIVG01000176001,
GSVIVG01013714001, GSVIVG01018693001, GSVIVG01014920001, GSVIVG01025741001, GSVIVG01028077001, GSVIVG01002020001, GSVIVG01026581001, GSVIVG01023622001, GSVIVG01027723001, GSVIVG01000125001, GSVIVG01016939001, GSVIVG01031312001, GSVIVG01006458001, GSVIVG01037972001, GSVIVG01030018001, GSVIVG01025485001, GSVIVG01021137001, GSVIVG01032820001, GSVIVG01030057001, GSVIVG01033370001, GSVIVG01008324001, GSVIVG01037417001, GSVIVG01016887001, GSVIVG01020070001, GSVIVG01036173001,
GSVIVG01006760001, GSVIVG01032616001, GSVIVG01012618001, GSVIVG01021052001, GSVIVG01026626001, GSVIVG01027348001, GSVIVG01015512001, GSVIVG01023891001, GSVIVG01009347001, GSVIVG01016182001, GSVIVG01000345001, GSVIVG01017706001, GSVIVG01025825001, GSVIVG01007686001, GSVIVG01016811001, GSVIVG01035843001, GSVIVG01013395001, GSVIVG01027057001, GSVIVG01037566001, GSVIVG01026886001, GSVIVG01015900001, GSVIVG01019736001, GSVIVG01033681001, GSVIVG01017768001, GSVIVG01013233001,
GSVIVG01033246001, GSVIVG01029949001, GSVIVG01025432001, GSVIVG01009851001, GSVIVG01033873001, GSVIVG01014287001, GSVIVG01031937001, GSVIVG01010940001, GSVIVG01024457001, GSVIVG01016227001, GSVIVG01035760001, GSVIVG01019042001, GSVIVG01001724001, GSVIVG01021823001, GSVIVG01015282001, GSVIVG01024904001, GSVIVG01006353001, GSVIVG01017346001, GSVIVG01031260001, GSVIVG01028005001, GSVIVG01036717001, GSVIVG01028182001, GSVIVG01035667001, GSVIVG01020812001, GSVIVG01033845001,
GSVIVG01017855001, GSVIVG01029833001, GSVIVG01022404001, GSVIVG01024875001, GSVIVG01035882001, GSVIVG01013144001, GSVIVG01033979001, GSVIVG01005642001, GSVIVG01017904001, GSVIVG01024162001, GSVIVG01036683001, GSVIVG01020577001, GSVIVG01009267001, GSVIVG01014040001, GSVIVG01014687001, GSVIVG01031241001, GSVIVG01009846001, GSVIVG01001109001, GSVIVG01019609001, GSVIVG01007537001, GSVIVG01026481001, GSVIVG01025131001, GSVIVG01036740001, GSVIVG01033136001, GSVIVG01001502001,
GSVIVG01025073001, GSVIVG01005594001, GSVIVG01028697001, GSVIVG01017323001, GSVIVG01038087001, GSVIVG01037782001, GSVIVG01020334001, GSVIVG01027046001, GSVIVG01001441001, GSVIVG01035161001, GSVIVG01010735001, GSVIVG01010868001, GSVIVG01027827001, GSVIVG01025174001, GSVIVG01038135001, GSVIVG01031980001, GSVIVG01024292001, GSVIVG01022444001, GSVIVG01031118001, GSVIVG01031180001, GSVIVG01009601001, GSVIVG01020504001, GSVIVG01028981001, GSVIVG01025624001, GSVIVG01019422001,
GSVIVG01035525001, GSVIVG01037848001, GSVIVG01031516001, GSVIVG01019869001, GSVIVG01003175001, GSVIVG01018161001, GSVIVG01035794001, GSVIVG01015575001, GSVIVG01035021001, GSVIVG01010109001, GSVIVG01025203001, GSVIVG01026304001, GSVIVG01003126001, GSVIVG01016524001, GSVIVG01021897001, GSVIVG01031521001, GSVIVG01015997001, GSVIVG01018111001, GSVIVG01011863001, GSVIVG01006316001, GSVIVG01026604001, GSVIVG01020172001, GSVIVG01031234001, GSVIVG01017191001, GSVIVG01037230001,
GSVIVG01031244001, GSVIVG01014799001, GSVIVG01008797001, GSVIVG01036297001, GSVIVG01021907001, GSVIVG01023260001, GSVIVG01028677001, GSVIVG01014218001, GSVIVG01001366001, GSVIVG01009402001, GSVIVG01014261001, GSVIVG01013544001, GSVIVG01034618001, GSVIVG01012255001, GSVIVG01000802001, GSVIVG01018861001, GSVIVG01026474001, GSVIVG01038627001, GSVIVG01010871001, GSVIVG01033751001, GSVIVG01035724001, GSVIVG01008522001, GSVIVG01022685001, GSVIVG01029488001, GSVIVG01015424001,
GSVIVG01024986001, GSVIVG01025357001, GSVIVG01021080001, GSVIVG01021972001, GSVIVG01026973001, GSVIVG01007731001, GSVIVG01007337001, GSVIVG01003648001, GSVIVG01024667001, GSVIVG01032388001, GSVIVG01019500001, GSVIVG01007758001, GSVIVG01020213001, GSVIVG01026399001, GSVIVG01008825001, GSVIVG01000847001, GSVIVG01000245001, GSVIVG01008489001, GSVIVG01033450001, GSVIVG01003162001, GSVIVG01038142001, GSVIVG01025340001, GSVIVG01014282001, GSVIVG01019913001, GSVIVG01024100001,
GSVIVG01008110001, GSVIVG01023145001, GSVIVG01020421001, GSVIVG01006482001, GSVIVG01004800001, GSVIVG01020027001, GSVIVG01036185001, GSVIVG01027579001, GSVIVG01008973001, GSVIVG01027413001, GSVIVG01028292001, GSVIVG01027472001, GSVIVG01028458001, GSVIVG01026868001, GSVIVG01023226001, GSVIVG01015417001, GSVIVG01018883001, GSVIVG01005814001, GSVIVG01027215001, GSVIVG01018278001, GSVIVG01018581001, GSVIVG01010601001, GSVIVG01009527001, GSVIVG01016709001, GSVIVG01028916001,
GSVIVG01009270001, GSVIVG01003255001, GSVIVG01032815001, GSVIVG01017993001, GSVIVG01023153001, GSVIVG01031186001, GSVIVG01011917001, GSVIVG01031583001, GSVIVG01025651001, GSVIVG01009515001, GSVIVG01013145001, GSVIVG01012841001, GSVIVG01003935001, GSVIVG01003334001, GSVIVG01000063001, GSVIVG01022030001, GSVIVG01017331001, GSVIVG01029601001, GSVIVG01008663001, GSVIVG01009813001, GSVIVG01028433001, GSVIVG01018052001, GSVIVG01010607001, GSVIVG01032530001, GSVIVG01008958001,
GSVIVG01008458001, GSVIVG01026208001, GSVIVG01032718001, GSVIVG01001206001, GSVIVG01017892001, GSVIVG01008646001, GSVIVG01022329001, GSVIVG01000573001, GSVIVG01027157001, GSVIVG01000538001, GSVIVG01011872001, GSVIVG01032467001, GSVIVG01000250001, GSVIVG01030661001, GSVIVG01024936001, GSVIVG01030483001, GSVIVG01005700001, GSVIVG01033992001, GSVIVG01036918001, GSVIVG01000809001, GSVIVG01024347001, GSVIVG01034176001, GSVIVG01026964001, GSVIVG01031738001, GSVIVG01020864001,
GSVIVG01020751001, GSVIVG01022364001, GSVIVG01035884001, GSVIVG01008464001, GSVIVG01031413001, GSVIVG01018756001, GSVIVG01011904001, GSVIVG01011868001, GSVIVG01013938001, GSVIVG01024714001, GSVIVG01024560001, GSVIVG01016759001, GSVIVG01023958001, GSVIVG01010864001, GSVIVG01013097001, GSVIVG01014786001, GSVIVG01014178001, GSVIVG01018259001, GSVIVG01022162001, GSVIVG01029101001, GSVIVG01028062001, GSVIVG01031694001, GSVIVG01000469001, GSVIVG01004914001, GSVIVG01021229001,
GSVIVG01016459001, GSVIVG01027443001, GSVIVG01010980001, GSVIVG01014378001, GSVIVG01003235001, GSVIVG01037851001, GSVIVG01005165001, GSVIVG01029963001, GSVIVG01032261001, GSVIVG01020235001, GSVIVG01026487001, GSVIVG01019099001, GSVIVG01010742001, GSVIVG01008367001, GSVIVG01009631001, GSVIVG01032620001, GSVIVG01033508001, GSVIVG01032102001, GSVIVG01029365001, GSVIVG01029447001, GSVIVG01011824001, GSVIVG01001991001, GSVIVG01010300001, GSVIVG01024752001, GSVIVG01033531001,
GSVIVG01007850001, GSVIVG01015682001, GSVIVG01009698001, GSVIVG01035626001, GSVIVG01006628001, GSVIVG01030282001, GSVIVG01038331001, GSVIVG01027619001, GSVIVG01019750001, GSVIVG01031601001, GSVIVG01011936001, GSVIVG01021831001, GSVIVG01009894001, GSVIVG01038373001, GSVIVG01035354001, GSVIVG01036013001, GSVIVG01011045001, GSVIVG01024648001, GSVIVG01020679001, GSVIVG01029303001, GSVIVG01015275001, GSVIVG01017538001, GSVIVG01000861001, GSVIVG01033614001, GSVIVG01010570001,
GSVIVG01033030001, GSVIVG01025321001, GSVIVG01024240001, GSVIVG01003721001, GSVIVG01009129001, GSVIVG01037819001, GSVIVG01033625001, GSVIVG01033687001, GSVIVG01034539001, GSVIVG01036762001, GSVIVG01035184001, GSVIVG01013471001, GSVIVG01021786001, GSVIVG01036610001, GSVIVG01026261001, GSVIVG01018272001, GSVIVG01013000001, GSVIVG01011597001, GSVIVG01022128001, GSVIVG01023974001, GSVIVG01019453001, GSVIVG01004278001, GSVIVG01019997001, GSVIVG01010262001, GSVIVG01021653001,
GSVIVG01004945001, GSVIVG01010947001, GSVIVG01038451001, GSVIVG01028383001, GSVIVG01023346001, GSVIVG01029904001, GSVIVG01001905001, GSVIVG01009117001, GSVIVG01021382001, GSVIVG01017708001, GSVIVG01038392001, GSVIVG01017921001, GSVIVG01019031001, GSVIVG01035970001, GSVIVG01027459001, GSVIVG01038338001, GSVIVG01032908001, GSVIVG01028466001, GSVIVG01014216001, GSVIVG01007168001, GSVIVG01018804001, GSVIVG01020151001, GSVIVG01011768001, GSVIVG01015102001, GSVIVG01034128001

Regulon: GSVIVG01009845001 targets
